Organism: Mus musculus (translated from human by orthology)
Evidence: text mining, prediction, high-throughput screens or automatic expansion of pathway diagrams; not curated as such by hand

Text-mined or predicted regulation:
Rps6ka3 (Ribosomal protein S6 kinase alpha-3) acts on [this gene product] [NetworKIN; PMID 17570479]
Transcription factors without a cited paper, each regulates transcription of [this gene product]: Cebpa [ARACNe-GTEx, PAZAR, DoRothEA confidence D]; Ctcf [ENCODE-proximal, PAZAR, DoRothEA confidence D]; Egr1, Esr1, Ets1, Foxp1, Gata2, Hnf4a, Stat1, Tfap2c [PAZAR, DoRothEA confidence D]; Hes1 [ReMap, DoRothEA confidence D]; Rad21 [ENCODE-proximal]
Phosphorylation at Ser138 by Rps6ka3 [KEA; PMID 17570479]

Target: Aco1
Identifier: P28271
Protein name: Cytoplasmic aconitate hydratase